Protein homeostasis > ubiquitin-proteasome system > membrane-associated protein degradation > CDC48-NPL4-UFD1 chaperone complex > component NPL4
Carica papaya, MapMan bin assignment (PLAZA 5.0)

Identifier: 19.2.4.1.3
Parent bin: Protein homeostasis > ubiquitin-proteasome system > membrane-associated protein degradation > CDC48-NPL4-UFD1 chaperone complex

Genes assigned to this bin (1):
- Cpa.g.sc9.150
